Pyrimidine catabolism in Collinsella aerofaciens ERR1022282
Subsystem of AGORA2 Collinsella aerofaciens ERR1022282, a genome-scale metabolic model of Collinsella aerofaciens ERR1022282, version 2.01. It holds 5 reactions and 4 genes.

1. DCMP Deaminase (DCMPDA), EC 3.5.4.12
   dCMP + Water + proton <-> dUMP + Ammonium  (cytosol)
   Genes: ERR1022282.contigs.RAST.CDS.504

2. Dihydropyrimidinase (5, 6-Dihydrouracil) (DHPM1), EC 3.5.2.2
   5,6-dihydrouracil + Water -> N-carbamoyl-beta-alaninate + proton  (cytosol)
   Genes: ERR1022282.contigs.RAST.CDS.177

3. Dihydropyrimidinase (Dihydrothymine) (DHPM2), EC 3.5.2.2
   5,6-dihydrothymine + Water -> 3-Ureidoisobutyrate + proton  (cytosol)
   Genes: ERR1022282.contigs.RAST.CDS.177

4. DUTP Diphosphatase (DUTPDP), EC 3.6.1.-, 3.6.1.23, 3.6.1.9
   dUTP + Water -> dUMP + proton + Diphosphate  (cytosol)
   Genes: ERR1022282.contigs.RAST.CDS.1657

5. P1,P4-Bis(5-nucleosyl)-tetraphosphate nucleotidohydrolase (UP4GH), EC 3.6.1.17
   Water + P1,P4-Bis(5-uridyl) tetraphosphate; UppppU <-> 2 proton + UMP + UTP  (cytosol)
   Genes: ERR1022282.contigs.RAST.CDS.285

Genes: ERR1022282.contigs.RAST.CDS.504, ERR1022282.contigs.RAST.CDS.177, ERR1022282.contigs.RAST.CDS.1657, ERR1022282.contigs.RAST.CDS.285